# Mycoplasma capricolum subsp. capripneumoniae F38

Carbohydrate-active enzymes of this genome, by CAZy family (locus or protein name [GenBank protein]).
Taxonomy ID: 40480
Lineage: cellular organisms; Bacteria; Bacillati; Mycoplasmatota; Mollicutes; Mycoplasmatales; Mycoplasmataceae; Mycoplasma; Mycoplasma mycoides group; Mycoplasma capricolum
Glycoside Hydrolases (GH) in 6 proteins; GlycosylTransferases (GT) in 2 proteins; Carbohydrate Esterases (CE) in 1 proteins; Carbohydrate-Binding Modules (CBM) in 3 proteins

GH13 (2): MCCPF38_00222 (DexB) [CEA11588.1]; MCCPF38_00204 (Nplt_2) (fragment) [CEA11570.1]
GH31 (1): MCCPF38_00186 (YicI) [CEA11552.1]
GH65 (1): MCCPF38_00221 (Malp_2) (fragment) [CEA11587.1]
GT2 (1): MCCPF38_00083 (BcsA) [CEA11449.1]
GTnc (1): MCCPF38_00835 [CEA12184.1]
CE9 (1): MCCPF38_00530 (NagA) [CEA11889.1]
CBM34 (1): MCCPF38_00206 (fragment) [CEA11572.1]
CBM34+GH13 (2): MCCPF38_00203 (Nplt_1) [CEA11569.1]; MCCPF38_00205 (fragment) [CEA11571.1]